GMP biosynthesis in Pararhizobium polonicum

Class: Purine metabolism. Proteins placed by automatic annotation (unreviewed entries).

Sub-pathway: GMP from XMP (L-Gln route)
Step 1 of 1: GMP synthase (glutamine-hydrolyzing) (EC 6.3.5.2). Genes: guaA (ADU59_03980, A0A1C7P6Q1)
  XMP + L-glutamine + ATP + H2O = GMP + L-glutamate + AMP + diphosphate + 2 H(+) [RHEA:11680]
